MapMan bin: Cell cycle organisation > mitosis and meiosis > sister chromatid separation > cohesin dissociation > centromeric cohesion protection factor (SGO)
Species: Daucus carota
Database: MapMan bin assignment (PLAZA 5.0)
Identifier: 13.3.4.4.2
Parent bin: Cell cycle organisation > mitosis and meiosis > sister chromatid separation > cohesin dissociation

Genes assigned to this bin (2):
- DCAR_006399
- DCAR_019068
